Organism: Glycine max
Source: MapMan bin assignment (PLAZA 5.0)

Genes assigned to this bin (2):
- LOC100796274 (putative triosephosphate isomerase)
- LOC547761 (triosephosphate isomerase)

MapMan bin: Carbohydrate metabolism > sucrose metabolism > biosynthesis > cytosolic triose-phosphate isomerase
Identifier: 3.1.2.1
Parent bin: Carbohydrate metabolism > sucrose metabolism > biosynthesis
